Organism: Aythya fuligula. Proteins placed by automatic annotation (unreviewed entries).

Sub-pathway: (S)-allantoin from urate
Step 1 of 3: factor independent urate hydroxylase (EC 1.7.3.3). Genes: LOC116491890 (A0A6J3DFG2)
  urate + O2 + H2O = 5-hydroxyisourate + H2O2 [RHEA:21368]

Pathway: urate degradation (purine metabolism) in Aythya fuligula.
